Lipid metabolism > fatty acid biosynthesis > citrate shuttle > cytosolic NADP-dependent malic enzyme
Schrenkiella parvula, MapMan bin assignment (PLAZA 5.0)

Identifier: 5.1.1.4
Parent bin: Lipid metabolism > fatty acid biosynthesis > citrate shuttle

Genes assigned to this bin (4):
Sp2g21770 Sp5g36030 Sp3g33230 Sp6g31940
